Selenocysteinyl-tRNA(Sec) biosynthesis in Linderina pennispora

Class: Aminoacyl-tRNA biosynthesis. Proteins placed by automatic annotation (unreviewed entries).

Other members. Genes: DL89DRAFT_250262 (A0A1Y1VW52), DL89DRAFT_269545 (A0A1Y1W0T5), DL89DRAFT_43389 (A0A1Y1W1L4)
